A KEGG organism pathway
Organism: Pseudomonas frederiksbergensis (Prokaryotes > Bacteria > other Gammaproteobacteria > Pseudomonas)
Genes are placed on KEGG's reference pathway by orthology. The organism may not use every step.

## Reaction sequence 1
Step 1: GTP => 2,5-Diamino-6-(5-phospho-D-ribosylamino)pyrimidin-4(3H)-one. GTP + 4 H2O <=> Formate + 2,5-Diamino-6-(5-phospho-D-ribosylamino)pyrimidin-4(3H)-one + 2 Orthophosphate (R00425, EC 3.5.4.25). Catalysed by GTP cyclohydrolase II: PFAS1_14670; 3,4-dihydroxy 2-butanone 4-phosphate synthase / GTP cyclohydrolase II: PFAS1_14645, PFAS1_24445.
Step 2: 2,5-Diamino-6-(5-phospho-D-ribosylamino)pyrimidin-4(3H)-one => 5-Amino-6-(5'-phosphoribosylamino)uracil. 2,5-Diamino-6-(5-phospho-D-ribosylamino)pyrimidin-4(3H)-one + H2O <=> 5-Amino-6-(5'-phosphoribosylamino)uracil + Ammonia (R03459, EC 3.5.4.26). Catalysed by diaminohydroxyphosphoribosylaminopyrimidine deaminase / 5-amino-6-(5-phosphoribosylamino)uracil reductase: PFAS1_14635.
Step 3: 5-Amino-6-(5'-phosphoribosylamino)uracil => 5-Amino-6-(5'-phospho-D-ribitylamino)uracil. 5-Amino-6-(5'-phospho-D-ribitylamino)uracil + NADP+ <=> 5-Amino-6-(5'-phosphoribosylamino)uracil + NADPH + H+ (R03458, EC 1.1.1.193). Catalysed by diaminohydroxyphosphoribosylaminopyrimidine deaminase / 5-amino-6-(5-phosphoribosylamino)uracil reductase: PFAS1_14635.
Step 4: 5-Amino-6-(5'-phospho-D-ribitylamino)uracil => 5-Amino-6-(1-D-ribitylamino)uracil. 5-Amino-6-(5'-phospho-D-ribitylamino)uracil + H2O <=> 5-Amino-6-(1-D-ribitylamino)uracil + Orthophosphate (R07280, EC 3.1.3.104). Catalysed by FMN hydrolase / 5-amino-6-(5-phospho-D-ribitylamino)uracil phosphatase: PFAS1_12170.
Step 5: New starting compound: D-Ribulose 5-phosphate => L-3,4-Dihydroxybutan-2-one 4-phosphate. D-Ribulose 5-phosphate <=> L-3,4-Dihydroxybutan-2-one 4-phosphate + Formate (R07281, EC 4.1.99.12). Catalysed by 3,4-dihydroxy 2-butanone 4-phosphate synthase / GTP cyclohydrolase II: PFAS1_14645, PFAS1_24445.
Step 6: 5-Amino-6-(1-D-ribitylamino)uracil + L-3,4-Dihydroxybutan-2-one 4-phosphate => 6,7-Dimethyl-8-(D-ribityl)lumazine. 5-Amino-6-(1-D-ribitylamino)uracil + L-3,4-Dihydroxybutan-2-one 4-phosphate <=> 6,7-Dimethyl-8-(D-ribityl)lumazine + 2 H2O + Orthophosphate (R04457, EC 2.5.1.78). Catalysed by 6,7-dimethyl-8-ribityllumazine synthase: PFAS1_04290, PFAS1_14650.
Step 7: 6,7-Dimethyl-8-(D-ribityl)lumazine => Riboflavin. 2 6,7-Dimethyl-8-(D-ribityl)lumazine <=> Riboflavin + 5-Amino-6-(1-D-ribitylamino)uracil (R00066, EC 2.5.1.9). Catalysed by riboflavin synthase: PFAS1_14640.
Step 8: Riboflavin => FMN. ATP + Riboflavin <=> ADP + FMN (R00549, EC 2.7.1.26). Catalysed by riboflavin kinase / FMN adenylyltransferase: PFAS1_15485.
Step 9: FMN => FAD. ATP + FMN <=> Diphosphate + FAD (R00161, EC 2.7.7.2). Catalysed by riboflavin kinase / FMN adenylyltransferase: PFAS1_15485.

## Further reactions
- FMN => Riboflavin. FMN + H2O <=> Riboflavin + Orthophosphate (R00548, EC 3.1.3.102). Catalysed by FMN hydrolase / 5-amino-6-(5-phospho-D-ribitylamino)uracil phosphatase: PFAS1_12170.
- Reduced FMN => Dimethylbenzimidazole. Reduced FMN + Oxygen <=> Dimethylbenzimidazole + D-Erythrose 4-phosphate + H2O (R09083, EC 1.13.11.79). Catalysed by 5,6-dimethylbenzimidazole synthase: PFAS1_19730.
- Dimethylallyl phosphate + Reduced FMN => Prenylated FMNH2. Dimethylallyl phosphate + Reduced FMN <=> Prenylated FMNH2 + Orthophosphate (R11225, EC 2.5.1.129). Catalysed by flavin prenyltransferase: PFAS1_14810.
- FMN => Reduced FMN. Reduced FMN + NADP+ <=> FMN + NADPH + H+ (R05706, EC 1.5.1.38). Catalysed by FMN reductase: PFAS1_12575.
- Dimethylallyl diphosphate => Dimethylallyl phosphate. Dimethylallyl diphosphate + H2O <=> Dimethylallyl phosphate + Orthophosphate (R12896, EC 3.6.1.-). Catalysed by ADP-ribose diphosphatase: nudF (PFAS1_08680).

This pathway is Riboflavin metabolism - Pseudomonas frederiksbergensis.
KEGG pathway pfk00740
Class: Metabolism > Metabolism of cofactors and vitamins

## Modules complete in this genome
- Riboflavin biosynthesis, plants and bacteria, GTP => riboflavin/FMN/FAD (M00125)
